Protein modification > targeting peptide maturation > mitochondrion > preprotein processing peptidase (ICP55)
Actinidia chinensis, MapMan bin assignment (PLAZA 5.0)

Identifier: 18.11.2.3
Parent bin: Protein modification > targeting peptide maturation > mitochondrion

Genes assigned to this bin (2):
- Actinidia25269
- Actinidia16874
